Biotin biosynthesis in Leptotrichia shahii

Class: Cofactor biosynthesis. Proteins placed by automatic annotation (unreviewed entries).

Sub-pathway: biotin from 7,8-diaminononanoate
Step 2 of 2: biotin synthase (EC 2.8.1.6). Genes: bioB (JCM16776_0832, A0A510JMP3)
  (4R,5S)-dethiobiotin + (sulfur carrier)-SH + 2 reduced [2Fe-2S]-[ferredoxin] + 2 S-adenosyl-L-methionine = (sulfur carrier)-H + biotin + 2 5'-deoxyadenosine + 2 L-methionine + 2 oxidized [2Fe-2S]-[ferredoxin] [RHEA:22060]
